Retinol metabolism in Astyanax mexicanus

Class: Cofactor metabolism. Proteins placed by automatic annotation (unreviewed entries).

Member: NADP-retinol dehydrogenase (EC 1.1.1.300). Genes: ENSAMXG00000008515.2 (W5KME0), ENSAMXG00000041786.1 (A0A3B1K567)
  all-trans-retinol + NADP(+) = all-trans-retinal + NADPH + H(+) [RHEA:25033]
